One subsystem of EMBL GEMs Sedimentitalea nanhaiensis DSM 24252, a genome-scale metabolic model of Sedimentitalea nanhaiensis DSM 24252: 10 reactions and 1 gene.
The model file names no subsystems; reactions are grouped by the subsystem or pathway that their identifiers have in BiGG, VMH, KEGG or MetaCyc, so a group may be only a fragment of its pathway.

1. FASm220
   3 H+ + (S)-Methylmalonyl-CoA + 2 NADPH + Arachidic acid → CO2 + CoA + H2O + 2 NADP+ + Methyl behenic acid  (cytosol)
   Genes: WP_027260537.1

2. FASm240
   3 H+ + (S)-Methylmalonyl-CoA + 2 NADPH + Methyl behenic acid → CO2 + CoA + H2O + 2 NADP+ + Dimethyl lignoceric acid  (cytosol)
   Genes: WP_027260537.1

3. FASm260
   3 H+ + (S)-Methylmalonyl-CoA + 2 NADPH + Dimethyl lignoceric acid → CO2 + CoA + H2O + 2 NADP+ + Tri-methyl hexacosanoate  (cytosol)
   Genes: WP_027260537.1

4. FASm280
   3 H+ + (S)-Methylmalonyl-CoA + 2 NADPH + Tri-methyl hexacosanoate → CO2 + CoA + H2O + 2 NADP+ + Tetra-methyl octacosanoate  (cytosol)
   Genes: WP_027260537.1

5. PDIMAS
   2 H+ + 2 Tetra-methyl octacosanoate + Phthiocerol A → 2 H2O + Phthiocerol dimycocerosate A (Mtb)  (cytosol)

6. GGLUCT2
   5 L Glutamyl L alanine → L-Alanine + 5-Oxoproline  (cytosol)

7. PREPTHS
   14 H+ + 2 Malonyl-CoA + 2 (S)-Methylmalonyl-CoA + 10 NADPH + Eicosanoyl-ACP (n-C20:0) → 2 CO2 + 4 CoA + 5 H2O + 10 NADP+ + Phthiocerol precursor bound ACP  (cytosol)

8. PREPHACPH
   H2O + Phthiocerol precursor bound ACP → Acyl carrier protein + H+ + Phthiocerol precursor  (cytosol)

9. PHTHDLS
   H+ + Phthiocerol precursor → CO2 + Phthiodolone  (cytosol)

10. PHTHS
   S-Adenosyl-L-methionine + NADPH + Phthiodolone → S-Adenosyl-L-homocysteine + NADP+ + Phthiocerol A  (cytosol)

Subsystem: Membrane Metabolism